Butanoate metabolism in Brachyspira aalborgi PC3939II
Subsystem of AGORA2 Brachyspira aalborgi PC3939II, a genome-scale metabolic model of Brachyspira aalborgi PC3939II, version 2.01. It holds 4 reactions and 5 genes.

1. acyl-CoA dehydrogenase (butanoyl-CoA) (ACOAD1), EC 1.3.8.1
   crotonoyl-CoA(4-) + proton + Nicotinamide adenine dinucleotide - reduced <=> Butanoyl-CoA + Nicotinamide adenine dinucleotide  (cytosol)
   Genes: Brachyspira_aalborgi_PC3939II__.RAST.CDS.988

2. butyrate---acetoacetate CoA-transferase (BCOAACT), EC 2.8.3.9
   Acetoacetate + Butanoyl-CoA <=> Acetoacetyl-CoA + Butyrate  (cytosol)
   Genes: Brachyspira_aalborgi_PC3939II__.RAST.CDS.1140 or Brachyspira_aalborgi_PC3939II__.RAST.CDS.1139

3. acetoacetyl-CoA reductase reversible (PHPB2i)
   Acetoacetyl-CoA + proton + Nicotinamide adenine dinucleotide phosphate - reduced => (S)-3-hydroxybutanoyl-CoA(4-) + Nicotinamide adenine dinucleotide phosphate  (cytosol)
   Genes: Brachyspira_aalborgi_PC3939II__.RAST.CDS.1725

4. (R)-3-Hydroxybutanoate:NAD+ oxidoreductase (BDH), EC 1.1.1.30
   (R)-3-hydroxybutyrate + Nicotinamide adenine dinucleotide <=> Acetoacetate + proton + Nicotinamide adenine dinucleotide - reduced  (cytosol)
   Genes: Brachyspira_aalborgi_PC3939II__.RAST.CDS.1728